Protein translocation > nucleus > nucleocytoplasmic transport > cargo receptor activities > import karyopherin (IMB5)
Brassica oleracea, MapMan bin assignment (PLAZA 5.0)

Identifier: 23.5.1.2.6
Parent bin: Protein translocation > nucleus > nucleocytoplasmic transport > cargo receptor activities

Genes assigned to this bin (1):
- BolC7t42425H
